Organism: Avicennia marina
Source: MapMan bin assignment (PLAZA 5.0)

Regulatory protein (1):
MSTRG.10550

NPR1-interactive transcription factor (5):
MSTRG.19803, MSTRG.26161, MSTRG.26956, MSTRG.821, MSTRG.8592

Regulatory protein (1):
MSTRG.15834

Regulatory protein (15):
MSTRG.11311, MSTRG.11420, MSTRG.11422, MSTRG.15929, MSTRG.19697, MSTRG.20395, MSTRG.23089, MSTRG.23097, MSTRG.23098, MSTRG.26228, MSTRG.27958, MSTRG.4384, MSTRG.5138, MSTRG.6200, MSTRG.7295

Pipecolic acid metabolism (3):
MSTRG.25795, MSTRG.27786, MSTRG.5259

MapMan bin: External stimuli response > pathogen > defense mechanisms > systemic acquired resistance (SAR)
Identifier: 26.9.3.1
Parent bin: External stimuli response > pathogen > defense mechanisms
Child terms with annotated genes: External stimuli response > pathogen > defense mechanisms > systemic acquired resistance (SAR) > regulatory protein (NPR1) (1); External stimuli response > pathogen > defense mechanisms > systemic acquired resistance (SAR) > NPR1-interactive transcription factor (TGA) (5); External stimuli response > pathogen > defense mechanisms > systemic acquired resistance (SAR) > regulatory protein (SNI1) (1); External stimuli response > pathogen > defense mechanisms > systemic acquired resistance (SAR) > regulatory protein (CBP60/SARD) (15); External stimuli response > pathogen > defense mechanisms > systemic acquired resistance (SAR) > pipecolic acid metabolism (3)
